# Phenylalanine, tyrosine and tryptophan biosynthesis - Tessaracoccus lapidicaptus
KEGG pathway tla00400
Organism: Tessaracoccus lapidicaptus (Prokaryotes > Bacteria > Actinomycetota > Tessaracoccus)
Derived from the reference map by orthology, which does not show that the pathway is active here.
Class: Metabolism > Amino acid metabolism

[Phenylalanine biosynthesis, chorismate => phenylpyruvate => phenylalanine (module M00024, complete in this genome)]
Step 1: Chorismate <=> Prephenate (R01715, EC 5.4.99.5). Catalysed by chorismate mutase: tyrA_2 (TLA_TLA_00849).
Step 2: Prephenate => Phenylpyruvate. Prephenate <=> Phenylpyruvate + H2O + CO2 (R01373, EC 4.2.1.51). Catalysed by prephenate dehydratase: pheA (TLA_TLA_01315).
Step 3: Phenylpyruvate <=> L-Phenylalanine. L-Phenylalanine + 2-Oxoglutarate <=> Phenylpyruvate + L-Glutamate (R00694, EC 2.6.1.57, 2.6.1.9). Catalysed by histidinol-phosphate aminotransferase: hisC (TLA_TLA_00216), TLA_TLA_00334; aromatic-amino-acid transaminase: tyrB (TLA_TLA_00359).

[Tyrosine biosynthesis, chorismate => HPP => tyrosine (module M00025, complete in this genome)]
Step 1: Chorismate <=> Prephenate. Reaction R01715 (tyrA_2), as in step 1 of module M00024.
Step 2: Prephenate <=> 3-(4-Hydroxyphenyl)pyruvate. Prephenate + NAD+ <=> 3-(4-Hydroxyphenyl)pyruvate + CO2 + NADH + H+ (R01728, EC 1.3.1.12). Catalysed by prephenate dehydrogenase: tyrA_1 (TLA_TLA_00164).
Step 3: 3-(4-Hydroxyphenyl)pyruvate <=> L-Tyrosine. L-Tyrosine + 2-Oxoglutarate <=> 3-(4-Hydroxyphenyl)pyruvate + L-Glutamate (R00734, EC 2.6.1.57, 2.6.1.9). Catalysed by histidinol-phosphate aminotransferase: hisC, TLA_TLA_00334; aromatic-amino-acid transaminase: tyrB.

[Shikimate pathway, phosphoenolpyruvate + erythrose-4P => chorismate (module M00022, partly present)]
Step 1: Phosphoenolpyruvate + D-Erythrose 4-phosphate => 2-Dehydro-3-deoxy-D-arabino-heptonate 7-phosphate. Phosphoenolpyruvate + D-Erythrose 4-phosphate + H2O <=> 2-Dehydro-3-deoxy-D-arabino-heptonate 7-phosphate + Orthophosphate (R01826, EC 2.5.1.54). Catalysed by 3-deoxy-7-phosphoheptulonate synthase: aroH (TLA_TLA_02577).
Step 2: 2-Dehydro-3-deoxy-D-arabino-heptonate 7-phosphate => 3-Dehydroquinate. 2-Dehydro-3-deoxy-D-arabino-heptonate 7-phosphate <=> 3-Dehydroquinate + Orthophosphate (R03083, EC 4.2.3.4). Catalysed by 3-dehydroquinate synthase: aroB (TLA_TLA_00183).
Step 3: 3-Dehydroquinate <=> 3-Dehydroshikimate. 3-Dehydroquinate <=> 3-Dehydroshikimate + H2O (R03084, EC 4.2.1.10). Catalysed by 3-dehydroquinate dehydratase II: aroQ (TLA_TLA_00775).
Step 4: 3-Dehydroshikimate <=> Shikimate. Reaction R02413. No gene is listed for this step.
Step 5: Shikimate => Shikimate 3-phosphate. ATP + Shikimate <=> ADP + Shikimate 3-phosphate (R02412, EC 2.7.1.71). Catalysed by shikimate kinase: aroK_1 (TLA_TLA_00184).
Step 6: Shikimate 3-phosphate <=> 5-O-(1-Carboxyvinyl)-3-phosphoshikimate. Phosphoenolpyruvate + Shikimate 3-phosphate <=> Orthophosphate + 5-O-(1-Carboxyvinyl)-3-phosphoshikimate (R03460, EC 2.5.1.19). Catalysed by 3-phosphoshikimate 1-carboxyvinyltransferase: aroA (TLA_TLA_00305).
Step 7: 5-O-(1-Carboxyvinyl)-3-phosphoshikimate => Chorismate. 5-O-(1-Carboxyvinyl)-3-phosphoshikimate <=> Chorismate + Orthophosphate (R01714, EC 4.2.3.5). Catalysed by chorismate synthase: aroC (TLA_TLA_00185).

[Tryptophan biosynthesis, chorismate => tryptophan (module M00023, partly present)]
Step 1: Chorismate => Anthranilate. Chorismate + Ammonia <=> Anthranilate + Pyruvate + H2O (R00985, EC 4.1.3.27). Catalysed by anthranilate synthase component I: trpE (TLA_TLA_00231). Alternatively: Chorismate + L-Glutamine <=> Anthranilate + Pyruvate + L-Glutamate (R00986, EC 4.1.3.27). Catalysed by anthranilate synthase component I: trpE.
Step 2: Anthranilate <=> N-(5-Phospho-D-ribosyl)anthranilate. N-(5-Phospho-D-ribosyl)anthranilate + Diphosphate <=> Anthranilate + 5-Phospho-alpha-D-ribose 1-diphosphate (R01073, EC 2.4.2.18). Catalysed by anthranilate phosphoribosyltransferase: trpD (TLA_TLA_02558).
Step 3: N-(5-Phospho-D-ribosyl)anthranilate <=> 1-(2-Carboxyphenylamino)-1-deoxy-D-ribulose 5-phosphate (R03509, EC 5.3.1.24). Catalysed by phosphoribosyl isomerase A: hisA (TLA_TLA_00213).
Step 4: 1-(2-Carboxyphenylamino)-1-deoxy-D-ribulose 5-phosphate <=> Indoleglycerol phosphate. 1-(2-Carboxyphenylamino)-1-deoxy-D-ribulose 5-phosphate <=> Indoleglycerol phosphate + CO2 + H2O (R03508, EC 4.1.1.48). Catalysed by indole-3-glycerol phosphate synthase: trpC (TLA_TLA_00228).
Step 5: Indoleglycerol phosphate <=> L-Tryptophan. L-Serine + Indoleglycerol phosphate <=> L-Tryptophan + D-Glyceraldehyde 3-phosphate + H2O (R02722, EC 4.2.1.20). Catalysed by tryptophan synthase alpha chain: trpA (TLA_TLA_00226); tryptophan synthase beta chain: trpB (TLA_TLA_00227).

[Further reactions]
  Prephenate => L-Arogenate. Oxaloacetate + L-Arogenate <=> L-Aspartate + Prephenate (R01731, EC 2.6.1.57). Catalysed by aromatic-amino-acid transaminase: tyrB.
  L-Arogenate => L-Phenylalanine. L-Arogenate <=> L-Phenylalanine + H2O + CO2 (R00691, EC 4.2.1.51). Catalysed by prephenate dehydratase: pheA.
  Indoleglycerol phosphate <=> Indole. Indoleglycerol phosphate <=> Indole + D-Glyceraldehyde 3-phosphate (R02340, EC 4.2.1.20). Catalysed by tryptophan synthase alpha chain: trpA; tryptophan synthase beta chain: trpB.
  Indole => L-Tryptophan. L-Serine + Indole <=> L-Tryptophan + H2O (R00674, EC 4.2.1.20). Catalysed by tryptophan synthase alpha chain: trpA; tryptophan synthase beta chain: trpB.

[Modules complete in this genome]
  Phenylalanine biosynthesis, chorismate => phenylpyruvate => phenylalanine (M00024)
  Tyrosine biosynthesis, chorismate => HPP => tyrosine (M00025)
